# Oxidative phosphorylation - Marinobacterium sp. LSUCC0821
KEGG pathway marl00190
Organism: Marinobacterium sp. LSUCC0821 (Prokaryotes > Bacteria > other Gammaproteobacteria > Marinobacterium)
Genes are placed on KEGG's reference pathway by orthology. The organism may not use every step.
Only part of this genome's gene assignments is listed here.
Class: Metabolism > Energy metabolism

Reactions:
Succinate + Quinone => Fumarate + Hydroquinone. Quinone + Succinate <=> Hydroquinone + Fumarate (R02164, EC 1.3.5.1). Catalysed by succinate dehydrogenase flavoprotein subunit: HH196_05030; succinate dehydrogenase iron-sulfur subunit: HH196_05025; succinate dehydrogenase cytochrome b subunit: sdhC (HH196_05040); succinate dehydrogenase membrane anchor subunit: sdhD (HH196_05035).

Other genes on the map:
ccoN (HH196_04555): cytochrome-c oxidase, cbb3-type subunit I [K00404; EC 7.1.1.9]
ccoO (HH196_04560): cytochrome c oxidase cbb3-type subunit II [K00405]
ccoP (HH196_04570): cytochrome c oxidase cbb3-type subunit III [K00406]
HH196_04565: cbb3-type cytochrome c oxidase subunit 3 [K00407]
petA (HH196_05930): ubiquinol-cytochrome c reductase iron-sulfur subunit [K00411; EC 7.1.1.8]
cydX (HH196_08335): cytochrome bd-I oxidase subunit CydX [K00424; EC 7.1.1.7]
HH196_08325: cytochrome bd-I ubiquinol oxidase subunit CydA [K00425; EC 7.1.1.7]
cydB (HH196_08330): cytochrome d ubiquinol oxidase subunit II [K00426; EC 7.1.1.7]
ppk1 (HH196_08890): polyphosphate kinase 1 [K00937; EC 2.7.4.1]
ppa (HH196_01010): inorganic diphosphatase [K01507; EC 3.6.1.1]
atpB (HH196_09245): F-type H+-transporting ATPase subunit a [K02108]
atpE (HH196_09250): F-type H+-transporting ATPase subunit c [K02110]
HH196_09265: F0F1 ATP synthase subunit alpha [K02111; EC 7.1.2.2, 7.2.2.1]
atpD (HH196_09275): F0F1 ATP synthase subunit beta [K02112; EC 7.1.2.2, 7.2.2.1]
HH196_09280: F0F1 ATP synthase subunit epsilon [K02114]
atpG (HH196_09270): F-type H+-transporting ATPase subunit gamma [K02115]

Modules complete in this genome:
Cytochrome c oxidase, cbb3-type (M00156)
Cytochrome bd ubiquinol oxidase (M00153)
Succinate dehydrogenase, prokaryotes (M00149)
Cytochrome bc1 complex respiratory unit (M00151)
F-type ATPase, prokaryotes and chloroplasts (M00157)
